A KEGG organism pathway
Organism: Aliinostoc maniaoense TIOX60
Projected from a reference pathway through KEGG orthologs, so not all of it need apply to this organism.
Only part of this genome's gene assignments is listed here.

Reactions
  Glycerone phosphate => D-Glyceraldehyde 3-phosphate. D-Glyceraldehyde 3-phosphate <=> Glycerone phosphate (R01015, EC 5.3.1.1). Catalysed by triosephosphate isomerase (TIM): tpiA (ACPZ3T_28430).

The pathway described above: Inositol phosphate metabolism - Aliinostoc maniaoense TIOX60
KEGG pathway amat00562
Class: Metabolism > Carbohydrate metabolism
